Pathway: Phenylalanine metabolism - Roseomonas marmotae
KEGG pathway rmt00360
Organism: Roseomonas marmotae (Prokaryotes > Bacteria > Alphaproteobacteria > Roseomonas)
Derived from the reference map by orthology, which does not show that the pathway is active here.
Class: Metabolism > Amino acid metabolism

## Phenylacetate degradation, phenylaxetate => acetyl-CoA/succinyl-CoA (module M00878, partly present)
1) Phenylacetic acid => Phenylacetyl-CoA. ATP + Phenylacetic acid + CoA <=> AMP + Diphosphate + Phenylacetyl-CoA (R02539, EC 6.2.1.30). Catalysed by phenylacetate-CoA ligase: paaF (IAI58_14725).
2) Phenylacetyl-CoA => 2-(1,2-Epoxy-1,2-dihydrophenyl)acetyl-CoA. Phenylacetyl-CoA + Oxygen + NADPH + H+ <=> 2-(1,2-Epoxy-1,2-dihydrophenyl)acetyl-CoA + H2O + NADP+ (R09838, EC 1.14.13.149). Catalysed by ring-1,2-phenylacetyl-CoA epoxidase subunit PaaA: paaA (IAI58_14755); ring-1,2-phenylacetyl-CoA epoxidase subunit PaaB: paaB (IAI58_14750); ring-1,2-phenylacetyl-CoA epoxidase subunit PaaC: paaC (IAI58_14745); ring-1,2-phenylacetyl-CoA epoxidase subunit PaaD: paaJ (IAI58_14740); ring-1,2-phenylacetyl-CoA epoxidase subunit PaaE: paaK (IAI58_14735).
3) 2-(1,2-Epoxy-1,2-dihydrophenyl)acetyl-CoA <=> 2-Oxepin-2(3H)-ylideneacetyl-CoA (R09837, EC 5.3.3.18). Catalysed by 2-(1,2-epoxy-1,2-dihydrophenyl)acetyl-CoA isomerase: IAI58_14720.
4) 2-Oxepin-2(3H)-ylideneacetyl-CoA => 3-Oxo-5,6-dehydrosuberyl-CoA semialdehyde. 2-Oxepin-2(3H)-ylideneacetyl-CoA + H2O <=> 3-Oxo-5,6-dehydrosuberyl-CoA semialdehyde (R09836, EC 3.3.2.12). Catalysed by oxepin-CoA hydrolase / 3-oxo-5,6-dehydrosuberyl-CoA semialdehyde dehydrogenase: paaZ (IAI58_14710).
5) 3-Oxo-5,6-dehydrosuberyl-CoA semialdehyde => 3-Oxo-5,6-dehydrosuberyl-CoA. 3-Oxo-5,6-dehydrosuberyl-CoA semialdehyde + NADP+ + H2O <=> 3-Oxo-5,6-dehydrosuberyl-CoA + NADPH + H+ (R09820, EC 1.2.1.91). Catalysed by oxepin-CoA hydrolase / 3-oxo-5,6-dehydrosuberyl-CoA semialdehyde dehydrogenase: paaZ.
6) 3-Oxo-5,6-dehydrosuberyl-CoA => 5-Carboxy-2-pentenoyl-CoA. 3-Oxo-5,6-dehydrosuberyl-CoA + CoA <=> 5-Carboxy-2-pentenoyl-CoA + Acetyl-CoA (R09839, EC 2.3.1.223). Catalysed by 2-(1,2-epoxy-1,2-dihydrophenyl)acetyl-CoA isomerase: IAI58_14720.
7) 5-Carboxy-2-pentenoyl-CoA => (3S)-3-Hydroxyadipyl-CoA. 5-Carboxy-2-pentenoyl-CoA + H2O <=> (3S)-3-Hydroxyadipyl-CoA (R06942, EC 4.2.1.17). Catalysed by enoyl-CoA hydratase: IAI58_16880.
8) (3S)-3-Hydroxyadipyl-CoA => 3-Oxoadipyl-CoA. (3S)-3-Hydroxyadipyl-CoA + NAD+ <=> 3-Oxoadipyl-CoA + NADH + H+ (R06941, EC 1.1.1.157). Catalysed by 3-hydroxybutyryl-CoA dehydrogenase: IAI58_06590.
9) 3-Oxoadipyl-CoA => Succinyl-CoA. Reaction R00829. No gene is listed for this step.

## Further reactions
  trans-3-Hydroxycinnamate => trans-2,3-Dihydroxycinnamate. trans-3-Hydroxycinnamate + Oxygen + NADH + H+ <=> trans-2,3-Dihydroxycinnamate + H2O + NAD+ (R06787, EC 1.14.13.127). Catalysed by 3-(3-hydroxy-phenyl)propionate hydroxylase: IAI58_20100.
  3-(3-Hydroxyphenyl)propanoic acid => 3-(2,3-Dihydroxyphenyl)propanoate. 3-(3-Hydroxyphenyl)propanoic acid + Oxygen + NADH + H+ <=> 3-(2,3-Dihydroxyphenyl)propanoate + H2O + NAD+ (R06786, EC 1.14.13.127). Catalysed by 3-(3-hydroxy-phenyl)propionate hydroxylase: IAI58_20100.
  Phenylacetyl-CoA => Phenylacetic acid. Phenylacetyl-CoA + H2O <=> Phenylacetic acid + CoA (R09840, EC 3.1.2.-). Catalysed by acyl-CoA thioesterase: paaI (IAI58_14765).
  Phenyllactate <=> Phenylpyruvate. Phenyllactate + NAD+ <=> Phenylpyruvate + NADH + H+ (R01370, EC 1.1.1.237). Catalysed by hydroxycarboxylate dehydrogenase B: IAI58_14260.
  Phenylpyruvate <=> L-Phenylalanine. L-Phenylalanine + 2-Oxoglutarate <=> Phenylpyruvate + L-Glutamate (R00694, EC 2.6.1.1, 2.6.1.9). Catalysed by aspartate aminotransferase: IAI58_07895, IAI58_07905; histidinol-phosphate aminotransferase: IAI58_06630.
  D-Phenylalanine => Phenylpyruvate. D-Phenylalanine + H2O + Quinone <=> Phenylpyruvate + Ammonia + Hydroquinone (R01374, EC 1.4.5.1). Catalysed by D-amino-acid dehydrogenase: IAI58_07530, IAI58_10830.
  D-Phenylalanine <=> Phenylpyruvate. D-Phenylalanine + 2-Oxoglutarate <=> Phenylpyruvate + D-Glutamate (R01582, EC 2.6.1.21). Catalysed by D-alanine transaminase: IAI58_11200.
  2-Phenylacetamide => Phenylacetic acid. 2-Phenylacetamide + H2O <=> Phenylacetic acid + Ammonia (R02540, EC 3.5.1.4). Catalysed by amidase: IAI58_00920, IAI58_14305, IAI58_20230.
  Phenyllactate <=> Phenylpyruvate. Phenyllactate + NADP+ <=> Phenylpyruvate + NADPH + H+ (R01371, EC 1.1.1.237). Catalysed by hydroxycarboxylate dehydrogenase B: IAI58_14260.
  Phenylethyl alcohol <=> Phenylacetaldehyde. Phenylethyl alcohol + NAD+ <=> Phenylacetaldehyde + NADH + H+ (R02611, EC 1.1.1.90). Catalysed by aryl-alcohol dehydrogenase: IAI58_17100.

## Compounds on the reference map, across all species
Pyruvate; Acetyl-CoA; Succinate; L-Phenylalanine; L-Tyrosine; Acetaldehyde; Succinyl-CoA; Fumarate; Phenylpyruvate; trans-Cinnamate; Benzoyl-CoA; Phenylacetyl-CoA; 2-Hydroxy-2,4-pentadienoate; Phenylacetaldehyde; 4-Hydroxyphenylacetate; 3-(2-Hydroxyphenyl)propanoate; trans-2-Hydroxycinnamate; alpha-Oxo-benzeneacetic acid; 3-Oxoadipyl-CoA; D-Phenylalanine; 2-Phenylacetamide; 2-Hydroxy-3-phenylpropenoate; N-Acetyl-L-phenylalanine; 4-Hydroxy-2-oxopentanoate; 3-(2,3-Dihydroxyphenyl)propanoate; Phenylacetylglutamine; 2-Hydroxy-6-oxonona-2,4-diene-1,9-dioate; Phenethylamine; 3-Hydroxyphenylacetate; Phenylacetylglycine; Phenyllactate; Phenylpropanoate; 2-Hydroxyphenylacetate; Phenylethyl alcohol; 2,6-Dihydroxyphenylacetate; Phenylacetic acid; 3-(3-Hydroxyphenyl)propanoic acid; cis-3-(Carboxy-ethyl)-3,5-cyclo-hexadiene-1,2-diol; trans-3-Hydroxycinnamate; cis-3-(3-Carboxyethenyl)-3,5-cyclohexadiene-1,2-diol; trans-2,3-Dihydroxycinnamate; 2-Hydroxy-6-ketononatrienedioate; 5-Carboxy-2-pentenoyl-CoA; (3S)-3-Hydroxyadipyl-CoA; Phenylglyoxylyl-CoA; 3-Oxo-5,6-dehydrosuberyl-CoA; 3-Oxo-5,6-dehydrosuberyl-CoA semialdehyde; 2-Oxepin-2(3H)-ylideneacetyl-CoA; 2-(1,2-Epoxy-1,2-dihydrophenyl)acetyl-CoA; Polyporic acid

## Related pathways
  Glycolysis / Gluconeogenesis; Citrate cycle (TCA cycle); Tyrosine metabolism; Benzoate degradation; Phenylalanine, tyrosine and tryptophan biosynthesis; Styrene degradation
